Lateral root emergence

Organism: Vigna unguiculata
Source: Plant Reactome R-VUN-9675304; GO: lateral root development (GO:0048527)

Inferred computationally, by protein orthology, from the curated rice pathway; names of forms and residue numbers follow that pathway's proteins.

Parent pathway: Lateral root development

Steps:

Step 1. Expression of ARF3
Outputs: Homologues of ARF15
Compartment: nucleoplasm
Where:
  Homologues of ARF15 = any of Vigun06g196900.v1.2, Vigun03g164100.v1.2

Genes (2): Vigun03g164100.v1.2, Vigun06g196900.v1.2